Organism: Arabidopsis halleri
Source: AhalleriCyc enzyme list, placed on PMN pathways by enzyme name (computationally predicted pathway/genome database)

Steps:
1. a [biotin carboxyl-carrier protein]-L-lysine + biotin + ATP => diphosphate + AMP + a [biotin carboxyl-carrier protein]-N6-biotinyl-L-lysine + H+ (EC 6.3.4.15)
   enzyme: biotin-[acetyl-CoA-carboxylase] ligase, encoded by Ah4G07440, Ah1G42010
2. 2 [biotin carboxyl-carrier protein]-N6-biotinyl-L-lysine => a [biotin carboxyl-carrier-protein dimer]-N6-biotinyl-L-lysine (spontaneous)
3. a [biotin carboxyl-carrier-protein dimer]-N6-biotinyl-L-lysine + hydrogen carbonate + ATP => phosphate + a [carboxyl-carrier protein dimer]-N6-carboxybiotinyl-L-lysine + ADP + H+ (EC 6.3.4.14)
   enzyme: biotin carboxylase, encoded by Ah7G34130, Ah1G41680, Ah1G41690
   follows step 4
4. acetyl-CoA + a [carboxyl-carrier protein dimer]-N6-carboxybiotinyl-L-lysine => malonyl-CoA + a [biotin carboxyl-carrier-protein dimer]-N6-biotinyl-L-lysine (EC 2.1.3.15)
   no enzyme is linked to this step in the database

Genes (5): Ah4G07440, Ah1G42010, Ah7G34130, Ah1G41680, Ah1G41690

This is the pathway biotin-carboxyl carrier protein assembly

Identifier: PWY0-1264
Synonyms: BCCP assembly; [biotin-carboxyl carrier protein]
Pathway class: Generation of Precursor Metabolites and Energy
Linked pathways: acetyl-CoA -> pyruvate decarboxylation to acetyl CoA; malonyl-CoA -> fatty acid biosynthesis initiation I
Evidence in the reference record: experimental

Summary (from the reference record of this pathway):
General Background Biotin-dependent carboxylases constitute a group of enzymes with many common features in structure and mechanism. These enzymes have been identified in prokaryotic and eukaryotic organisms. Some members of this family include acetyl-CoA carboxylase, propionyl-CoA carboxylase, pyruvate decarboxylase and the Propionibacterium freudenreichii transcarboxylase [PMID 8366018]. These enzymes are involved in various metabolic reactions such as lipogenesis, gluconeogenesis, and amino acid metabolism. Another group of bioin-dependent enzymes are the decarboxylases mediating sodium transport [PMID 2896195] (for an example, see biotin-dependent malonate decarboxylase from Malonomonas rubra). The different biotin-dependent enzymes have different architectures in different organisms. For example, eukaryotic acetyl-CoA carboxylases contain three functional modules in one large polypeptide (biotin carboxylase/biotin-carboxyl-carrier protein/carboxyltransferase), eukaryotic propionyl-CoA-carboxylases and bifunctional acetyl/propionyl-CoA carboxylases of Mycobacteria are composed of a coupled biotin carboxylase/biotin-carboxyl-carrier protein polypeptide and separate carboxyltransferase proteins, while all the subunits of Escherichia coli acetyl-CoA carboxylase exist as single proteins [PMID 8102604, 7909542, 8772169]. About This Pathway The enzyme acetyl-CoA carboxylase is one of the key enzymes in the biosynthesis of fatty acids (see superpathway of fatty acid biosynthesis initiation (E. coli)). The Escherichia coli K-12 enzyme complex is composed of two catalytic units and one carrier protein, encoded by four different genes. The catalytic units are biotin carboxylase (BC), a homodimer encoded by the accC gene, and acetyl-CoA carboxylase (ACCT), an α2β2 tetramer, encoded by the accA and accD genes. The carrier protein is the biotin carboxyl carrier protein (BCCP), a homodimer encoded by the accB gene. The BCCP monomer is biotinylated by the enzyme biotin-[acetyl-CoA-carboxylase] ligase. Following dimerization of the biotinylated monomers, biotin carboxylase (BC) catalyzes the addition of CO2 to the carrier protein dimer, forming a carboxylated-biotinylated [BCCP dimer] (carboxy-BCCP). a carboxylated-biotinylated [BCCP dimer] in turn is the substrate for ACCT, which transfers the carboxy group to acetyl-CoA, resulting in the formation of malonyl-CoA and the regeneration of biotin carboxyl carrier protein (dimer). Both biotinylation and carboxylation of the carrier protein require ATP, while the last step, transfer of the carboxy group to acetyl-CoA, does not [PMID 15749055]. The pathway has been summarized by the EC reaction 6.4.1.2, as follows: ATP + acetyl-CoA + hydrogencarbonate → malonyl-CoA + ADP + phosphate + H+
